Folate biosynthesis in Syntrophaceticus schinkii Sp3
Subsystem of EMBL GEMs Syntrophaceticus schinkii Sp3, a genome-scale metabolic model of Syntrophaceticus schinkii Sp3. It holds 3 reactions and 2 genes.
The model file names no subsystems; reactions are grouped by the subsystem or pathway that their identifiers have in BiGG, VMH, KEGG or MetaCyc, so a group may be only a fragment of its pathway.

1. Dihydroneopterin aldolase (DHNPA_1)
   Dihydroneopterin → Glycolaldehyde + 2 Amino 4 hydroxy 6 hydroxymethyl 7 8 dihydropteridine  (cytosol)
   Genes: WP_044665156.1

2. Dihydropteroate synthase (DHPS)
   4-Aminobenzoate + 2 Amino 4 hydroxy 6 hydroxymethyl 7 8 dihydropteridine → Dihydropteroate + H2O  (cytosol)
   Genes: WP_044665141.1

3. PABB, EC 2.6.1.85
   Chorismate + Ammonium → 4-amino-4-deoxychorismate + H2O  (cytosol)

Genes: WP_044665156.1, WP_044665141.1